AGORA2 Xanthomonas massiliensis CSUR P2129: Unassigned
Organism: Xanthomonas massiliensis CSUR P2129
3 reactions and 2 genes.

- Propinol adenylate + Coenzyme A <=> AMP + proton + Propanoyl-CoA in the cytosol. Propinol Adenylate:Coa Ligase (AMP-Forming) Ec:6.2.1.17 Ec:6.2.1.1, encoded by BN3794_RS02005.
- Isocitrate + Nicotinamide adenine dinucleotide phosphate <=> oxalatosuccinate(3-) + proton + Nicotinamide adenine dinucleotide phosphate - reduced in the cytosol. Isocitrate:NADP+ Oxidoreductase (Decarboxylating) Ec:1.1.1.42, encoded by BN3794_RS01570.
- oxalatosuccinate(3-) + proton => 2-Oxoglutarate + Carbon dioxide in the cytosol. Oxalosuccinate:NADP+ Oxidoreductase (Decarboxylating) Ec:1.1.1.42, encoded by BN3794_RS01570.

Genes: BN3794_RS01570, BN3794_RS02005